Organism: Glycine max
Source: MapMan bin assignment (MapMan store resource 533)

A-class protein (2):
LOC100527037, LOC100793002

B-G-class protein (21):
- LOC100526887 (putative PRA1 family protein)
- LOC100777017 (PRA1 family protein F3)
- LOC100778374 (PRA1 family protein B3)
- LOC100781470 (PRA1 family protein D)
- LOC100786904 (PRA1 family protein B4)
- LOC100787322 (PRA1 family protein F2)
- LOC100788152 (PRA1 family protein F3)
- LOC100789765 (PRA1 family protein F2)
- LOC100790708 (PRA1 family protein E)
- LOC100794255 (PRA1 family protein F2)
- LOC100796142 (PRA1 family protein B3)
- LOC100799270 (PRA1 family protein B3)
- LOC100799802 (PRA1 family protein F2)
- LOC100801690 (PRA1 family protein B4)
- LOC100804273 (PRA1 family protein B4)
- LOC100809527 (PRA1 family protein E)
- LOC100813181 (PRA1 family protein F2)
- LOC100815700 (PRA1 family protein F4)
- LOC100816074 (PRA1 family protein F3)
- LOC102669622 (PRA1 family protein B4)
- LOC112998165 (PRA1 family protein B4)

H-class protein (1):
- LOC100812581 (PRA1 family protein H)

MapMan bin: Vesicle trafficking > multi-pathway trafficking regulation > vesicle tethering > RAB-GTPase membrane association > RAB-GDI displacement factor (GDF) activities
Identifier: 22.5.2.4.3
Parent bin: Vesicle trafficking > multi-pathway trafficking regulation > vesicle tethering > RAB-GTPase membrane association
Child terms with annotated genes: Vesicle trafficking > multi-pathway trafficking regulation > vesicle tethering > RAB-GTPase membrane association > RAB-GDI displacement factor (GDF) activities > A-class Rab-GDF protein (2); Vesicle trafficking > multi-pathway trafficking regulation > vesicle tethering > RAB-GTPase membrane association > RAB-GDI displacement factor (GDF) activities > B-G-class Rab-GDF protein (21); Vesicle trafficking > multi-pathway trafficking regulation > vesicle tethering > RAB-GTPase membrane association > RAB-GDI displacement factor (GDF) activities > H-class Rab-GDF protein (1)
